Organism: Zea mays CML228
Source: MaizeGDB_E2P2_CML228 E2P2 pathway table (computationally predicted pathway/genome database)

Reactions in order:
1. β-D-fructofuranose 1,6-bisphosphate + H2O => β-D-fructofuranose 6-phosphate + phosphate (EC 3.1.3.11; location: periplasm (sensu Gram-negative Bacteria), cytosol)
   enzyme: fructose-bisphosphatase, encoded by Zm00022ab011870, Zm00022ab148110, Zm00022ab354460, Zm00022ab394870
   follows step 4
2. an [HPr protein]-Nπ-phospho-L-histidine [in] + D-glucopyranose [out] => D-glucopyranose 6-phosphate [in] + an [HPr]-L-histidine [in] (EC 2.7.1.199; location: inner membrane (sensu Gram-negative Bacteria))
   no enzyme is linked to this step in the database
3. α-D-glucose 6-phosphate <=> β-D-fructofuranose 6-phosphate (EC 5.3.1.9)
   enzyme: glucose-6-phosphate isomerase, encoded by Zm00022ab059710, Zm00022ab101900, Zm00022ab229860, Zm00022ab321400
4. ATP + β-D-fructofuranose 6-phosphate => H+ + ADP + β-D-fructofuranose 1,6-bisphosphate (EC 2.7.1.11)
   enzyme: 6-phosphofructokinase, encoded by Zm00022ab005170, Zm00022ab041620, Zm00022ab049040, Zm00022ab049110, Zm00022ab100380, Zm00022ab122700, Zm00022ab128130, Zm00022ab155370, Zm00022ab275910, Zm00022ab288960, Zm00022ab298510, Zm00022ab340140, Zm00022ab343350, Zm00022ab356150, Zm00022ab382510, Zm00022ab395570, Zm00022ab430960
   follows step 1
5. β-D-fructofuranose 1,6-bisphosphate <=> glycerone phosphate + D-glyceraldehyde 3-phosphate (EC 4.1.2.13)
   enzyme: fructose-bisphosphate aldolase, encoded by Zm00022ab009260, Zm00022ab045380, Zm00022ab063230, Zm00022ab084710, Zm00022ab127470, Zm00022ab145630, Zm00022ab147880, Zm00022ab160310, Zm00022ab191210, Zm00022ab203530, Zm00022ab275590, Zm00022ab340690, Zm00022ab371320, Zm00022ab392010, Zm00022ab414230
6. glycerone phosphate <=> D-glyceraldehyde 3-phosphate (EC 5.3.1.1)
   enzyme: triose-phosphate isomerase, encoded by Zm00022ab051430, Zm00022ab099500, Zm00022ab104500, Zm00022ab125770, Zm00022ab129620, Zm00022ab307130, Zm00022ab325830, Zm00022ab341780, Zm00022ab351710, Zm00022ab373470
7. D-glyceraldehyde 3-phosphate + phosphate + NAD+ <=> H+ + 3-phospho-D-glyceroyl phosphate + NADH (EC 1.2.1.12)
   enzyme: glyceraldehyde-3-phosphate dehydrogenase (phosphorylating), encoded by Zm00022ab006400, Zm00022ab015750, Zm00022ab081260, Zm00022ab090910, Zm00022ab122790, Zm00022ab175280, Zm00022ab185930, Zm00022ab209970, Zm00022ab236290, Zm00022ab247460, Zm00022ab249870, Zm00022ab265740, Zm00022ab283060, Zm00022ab322410, Zm00022ab365180, Zm00022ab409170, Zm00022ab430420, Zm00022ab430490, Zm00022ab430530, Zm00022ab430580
   follows step 5
8. 3-phospho-D-glyceroyl phosphate + ADP <=> 3-phospho-D-glycerate + ATP (EC 2.7.2.3)
   enzyme: phosphoglycerate kinase, encoded by Zm00022ab047760, Zm00022ab047790, Zm00022ab152130, Zm00022ab236170, Zm00022ab296670, Zm00022ab358550
9. 3-phospho-D-glycerate <=> 2-phospho-D-glycerate (EC 5.4.2.11)
   enzyme: phosphoglycerate mutase (2,3-diphosphoglycerate-dependent), encoded by Zm00022ab089150, Zm00022ab128050, Zm00022ab172080, Zm00022ab196730, Zm00022ab284350, Zm00022ab317520, Zm00022ab437530
10. 3-phospho-D-glycerate <=> 2-phospho-D-glycerate (EC 5.4.2.12)
   enzyme: phosphoglycerate mutase (2,3-diphosphoglycerate-independent), encoded by Zm00022ab015740, Zm00022ab031860, Zm00022ab036840, Zm00022ab139060, Zm00022ab151220, Zm00022ab374540, Zm00022ab416660
   follows step 8
11. 2-phospho-D-glycerate <=> phosphoenolpyruvate + H2O (EC 4.2.1.11)
   enzyme: phosphopyruvate hydratase, encoded by Zm00022ab000520, Zm00022ab011810, Zm00022ab023050, Zm00022ab027930, Zm00022ab261320, Zm00022ab275140, Zm00022ab317000, Zm00022ab362880, Zm00022ab383780, Zm00022ab403290, Zm00022ab455750
   follows step 9
12. H+ + phosphoenolpyruvate + ADP => pyruvate + ATP (EC 2.7.1.40)
   enzyme: pyruvate kinase, encoded by Zm00022ab023900, Zm00022ab052800, Zm00022ab061160, Zm00022ab066690, Zm00022ab130500, Zm00022ab159270, Zm00022ab170040, Zm00022ab199410, Zm00022ab306670, Zm00022ab395700, Zm00022ab412250, Zm00022ab440340
   follows step 13
13. H2O + pyruvate + ATP <=> 2 H+ + phosphate + phosphoenolpyruvate + AMP (EC 2.7.9.2)
   no enzyme is linked to this step in the database

Genes (113): Zm00022ab011870, Zm00022ab148110, Zm00022ab354460, Zm00022ab394870, Zm00022ab059710, Zm00022ab101900, Zm00022ab229860, Zm00022ab321400, Zm00022ab005170, Zm00022ab041620, Zm00022ab049040, Zm00022ab049110, Zm00022ab100380, Zm00022ab122700, Zm00022ab128130, Zm00022ab155370, Zm00022ab275910, Zm00022ab288960, Zm00022ab298510, Zm00022ab340140, Zm00022ab343350, Zm00022ab356150, Zm00022ab382510, Zm00022ab395570, Zm00022ab430960, Zm00022ab009260, Zm00022ab045380, Zm00022ab063230, Zm00022ab084710, Zm00022ab127470, Zm00022ab145630, Zm00022ab147880, Zm00022ab160310, Zm00022ab191210, Zm00022ab203530, Zm00022ab275590, Zm00022ab340690, Zm00022ab371320, Zm00022ab392010, Zm00022ab414230, Zm00022ab051430, Zm00022ab099500, Zm00022ab104500, Zm00022ab125770, Zm00022ab129620, Zm00022ab307130, Zm00022ab325830, Zm00022ab341780, Zm00022ab351710, Zm00022ab373470, Zm00022ab006400, Zm00022ab015750, Zm00022ab081260, Zm00022ab090910, Zm00022ab122790, Zm00022ab175280, Zm00022ab185930, Zm00022ab209970, Zm00022ab236290, Zm00022ab247460, Zm00022ab249870, Zm00022ab265740, Zm00022ab283060, Zm00022ab322410, Zm00022ab365180, Zm00022ab409170, Zm00022ab430420, Zm00022ab430490, Zm00022ab430530, Zm00022ab430580, Zm00022ab047760, Zm00022ab047790, Zm00022ab152130, Zm00022ab236170, Zm00022ab296670, Zm00022ab358550, Zm00022ab089150, Zm00022ab128050, Zm00022ab172080, Zm00022ab196730, Zm00022ab284350, Zm00022ab317520, Zm00022ab437530, Zm00022ab015740, Zm00022ab031860, Zm00022ab036840, Zm00022ab139060, Zm00022ab151220, Zm00022ab374540, Zm00022ab416660, Zm00022ab000520, Zm00022ab011810, Zm00022ab023050, Zm00022ab027930, Zm00022ab261320, Zm00022ab275140, Zm00022ab317000, Zm00022ab362880, Zm00022ab383780, Zm00022ab403290, Zm00022ab455750, Zm00022ab023900, Zm00022ab052800, Zm00022ab061160, Zm00022ab066690, Zm00022ab130500, Zm00022ab159270, Zm00022ab170040, Zm00022ab199410, Zm00022ab306670, Zm00022ab395700, Zm00022ab412250, Zm00022ab440340

Pathway name: glycolysis I (from glucose 6-phosphate)

Identifier: GLYCOLYSIS
Synonyms: Embden-Meyerhof pathway; Embden-Meyerhof-Parnas pathway; EMP pathway; glycolysis (plastidic)
Pathway class: Glycolysis
Linked pathways: pyruvate -> pyruvate decarboxylation to acetyl CoA -> Amino Acid Biosynthesis; 3-phospho-D-glycerate -> L-serine biosynthesis I; β-D-fructofuranose 6-phosphate -> D-allose degradation -> D-mannose degradation -> D-sorbitol degradation II
Evidence in the reference record: experimental

Summary (from the reference record of this pathway):
General Information: The glycolysis pathway represented here is also known as the 'Embden-Meyerhof-Parnas pathway'. First identified in yeast cells and mammalian tissue, it is now also seen as the 'central' metabolic pathway in plants, and can be found, if at least in part, in all organisms. Glycolysis has evolved as a catabolic anaerobic pathway that fulfills two essential functions: i) it oxidizes hexoses to generate ATP, reductants and pyruvate, and ii) it is an amphibolic pathway (pathway that involves both catabolism and anabolism) because it can reversibly produce hexoses from various low-molecular weight molecules. The ultimate purpose of the pathway is to convert carbon in its reduced form in storage carbohydrates (e.g. glycogen, starch and simpler carbohydrates such as sucrose, D-glucose and D-galactose). In plants, glycolysis is the predominant pathway fueling respiration (see TCA cycle II (plants and fungi)) because, unlike animal mitochondria, plant mitochondria rarely respire fatty acids. In plants, this pathway occurs in two different subcellular locations: the cytosol and plastids, which are the sites of sucrose degradation III (sucrose invertase) and starch degradation I, respectively. Whereas the plastidic glycolysis pathway (this pathway) is identical to the conventional microbial glycolysis, the cytosolic pathway (see glycolysis IV (plant cytosol)) is slightly modified. These pathways can interact with one another though the action of highly selective transporters present in the inner plastid envelope. In chloroplasts in the dark, as well as in plastids of non-photosynthetic tissues, the primary function of glycolysis I (from glucose 6-phosphate) is the degradation of starch to generate carbon skeletons, reductants and ATP for anabolic pathways such as that of fatty acid biosynthesis initiation I via pyruvate decarboxylation to acetyl CoA. In the cytosol, the same products are generated from the degradation of sucrose via glycolysis IV (plant cytosol). In developing oil seeds, phosphoenoylpyruvate derived from glycolysis IV (plant cytosol) is transported from the cytosol to plastids, where it is further converted to pyruvate then acetyl-CoA to fuel fatty acid and oil biosynthesis[PMID 17892448, 17557808]. The pathway starts with β-D-glucose 6-phosphate, which is made available from a variety of sources (in the plant plastids, it results from starch degradation I). The first committed step of glycolysis is the reversible conversion of β-D-glucose 6-phosphate into β-D-fructofuranose 6-phosphate by an hexose phosphate isomerase, which changes the pyranose configuration of glucose into the furanose configuration of fructose. The second step is catalyzed by a phosphofructokinase in the presence of ATP; this step is irreversible (in the cytosol of plants, see sucrose degradation III (sucrose invertase), an alternative enzyme uses diphosphate instead of ATP). The third step is catalyzed by an aldolase which cleaves fructose 1,6-bisphosphate into interconvertable (they are keto-enol tautomers) two three-carbon fragments: D-glyceraldehyde 3-phosphate and dihydroxyacetone phosphate. The interconversion of these tautomers is facilitated by a triose phosphate isomerase. The following reaction, which adds one phosphate residue to D-glyceraldehyde 3-phosphate to form 1,3-bisphospho-D-glycerate, is freely reversible and requires NAD+ and phosphate. The next step releases one molecule of ATP during the conversion of 1,3-bisphospho-D-glycerate into 3-phospho-D-glycerate by a Mg2+-dependent glyceraldehyde-3-phosphate kinase. The next step requires little energy change and leads to the reversible transfer of a phosphate group from the 3- to the 2-hydroxyl group of glycerate, leading to the formation of 2-phospho-D-glycerate. The removal of a molecule of water by an enolase in the presence of Mg2+ converts 2-phospho-D-glycerate into phosphoenolpyruvate (PEP). The final step of glycolysis involves the ketolization of PEP to pyruvate by a pyruvate kinase, leading to the release of a molecule of ATP. Note on the sucrose-starch relationship: Sucrose and starch biosyntheses are compartmentalized. Sucrose is synthesized in the cytosol, whereas starch is produced in the plastids. The two metabolic route intersect however at the level of 3-phospho-D-glycerate, which can be translocated across the chloroplast membrane via a 3PGA/Pi translocator.
